L-proline biosynthesis in Phytohabitans suffuscus

Class: Amino-acid biosynthesis. Proteins placed by automatic annotation (unreviewed entries).

Sub-pathway: L-glutamate 5-semialdehyde from L-glutamate
Step 1 of 2: glutamate 5-kinase (EC 2.7.2.11). Genes: proB (Psuf_039880, A0A6F8YKL9)
  L-glutamate + ATP = L-glutamyl 5-phosphate + ADP [RHEA:14877]
Step 2 of 2: glutamate-5-semialdehyde dehydrogenase (EC 1.2.1.41). Genes: proA (Psuf_039890, A0A6F8YKT1)
  L-glutamate 5-semialdehyde + phosphate + NADP(+) = L-glutamyl 5-phosphate + NADPH + H(+) [RHEA:19541]

Sub-pathway: L-proline from L-glutamate 5-semialdehyde
Step 1 of 1: pyrroline-5-carboxylate reductase (EC 1.5.1.2). Genes: proC (Psuf_012600, A0A6F8YD11)
  L-proline + NADP(+) = (S)-1-pyrroline-5-carboxylate + NADPH + 2 H(+) [RHEA:14109]
  L-proline + NAD(+) = (S)-1-pyrroline-5-carboxylate + NADH + 2 H(+) [RHEA:14105]

Not placed at a step:
Other members. Genes: rocD (Psuf_044460, A0A6F8YM52)
